Amino Acid Metabolism in Salegentibacter holothuriorum DSM 23405
Subsystem of EMBL GEMs Salegentibacter holothuriorum DSM 23405, a genome-scale metabolic model of Salegentibacter holothuriorum DSM 23405. It holds 3 reactions and 2 genes.
The model file names no subsystems; reactions are grouped by the subsystem or pathway that their identifiers have in BiGG, VMH, KEGG or MetaCyc, so a group may be only a fragment of its pathway.

- L-Alanine + H2O + Nicotinamide adenine dinucleotide => H+ + Nicotinamide adenine dinucleotide - reduced + Ammonium + Pyruvate in the cytosol. L-alanine dehydrogenase (EC 1.4.1.1), encoded by WP_079718935.1.
- L-Glutamate 5-semialdehyde + H2O + Nicotinamide adenine dinucleotide => L-Glutamate + 2 H+ + Nicotinamide adenine dinucleotide - reduced in the cytosol. PUTA3 (EC 1.2.1.88), encoded by WP_079719271.1.
- L-Homoserine + O-Phospho-L-serine => O-Phospho-L-homoserine + L-Serine in the cytosol. Phosphoserine:homoserine phosphotransferase, no gene assigned.

Genes: WP_079718935.1, WP_079719271.1